Organism: Veillonella parvula DSM 2008, genome GCF_000024945.1 (Negativicutes); 4 of 11 orthologous groups of one pathway present.

- Gad, Gluconate dehydratase (COG4948; EC 4.2.1.39): VPAR_RS01885 (WP_012863940.1, 383 aa)
- CutA, Glyceraldehyde dehydrogenase large chain (COG1529; EC 1.2.99.8): VPAR_RS01425 (WP_012863860.1, 765 aa), VPAR_RS06380 (WP_012864616.1, 849 aa)
- CutB, Glyceraldehyde dehydrogenase medium chain (COG1319; EC 1.2.99.8): VPAR_RS01415 (WP_012863859.1, 260 aa)
- CutC, Glyceraldehyde dehydrogenase small chain (COG2080; EC 1.2.99.8): VPAR_RS01420 (WP_004693892.1, 150 aa), VPAR_RS06380 (WP_012864616.1, 849 aa)
Not found in this genome: Gdh (COG1063), Gld (COG2303), Gnl (COG3386), GntK (COG3265), GntF (COG1070), GckA (COG2379), GarK (COG1929)

Pathway or system: Non-phosphorylated Entner-Doudoroff pathway.
